Pyruvate metabolism - Sediminicola sp. YIK13
KEGG pathway syi00620
Organism: Sediminicola sp. YIK13 (Prokaryotes > Bacteria > Bacteroidota > Sediminicola)
The steps and any description are KEGG's general ones. This genome's genes are matched to them by orthology.
Class: Metabolism > Carbohydrate metabolism

## Pyruvate oxidation, pyruvate => acetyl-CoA (module M00307, complete in this genome)
1) Pyruvate + Thiamin diphosphate => 2-(alpha-Hydroxyethyl)thiamine diphosphate. Pyruvate + Thiamin diphosphate <=> 2-(alpha-Hydroxyethyl)thiamine diphosphate + CO2 (R00014, EC 1.2.4.1). Catalysed by pyruvate dehydrogenase E1 component subunit alpha: SB49_09035; pyruvate dehydrogenase E1 component subunit beta: SB49_15150.
2) 2-(alpha-Hydroxyethyl)thiamine diphosphate + Enzyme N6-(lipoyl)lysine <=> [Dihydrolipoyllysine-residue acetyltransferase] S-acetyldihydrolipoyllysine + Thiamin diphosphate (R03270, EC 1.2.4.1). Catalysed by pyruvate dehydrogenase E1 component subunit alpha: SB49_09035; pyruvate dehydrogenase E1 component subunit beta: SB49_15150.
3) [Dihydrolipoyllysine-residue acetyltransferase] S-acetyldihydrolipoyllysine <=> Acetyl-CoA + Enzyme N6-(dihydrolipoyl)lysine. Acetyl-CoA + Enzyme N6-(dihydrolipoyl)lysine <=> CoA + [Dihydrolipoyllysine-residue acetyltransferase] S-acetyldihydrolipoyllysine (R02569, EC 2.3.1.12). Catalysed by pyruvate dehydrogenase E2 component (dihydrolipoyllysine-residue acetyltransferase): SB49_09030.
- Alternative to steps 1-3: Pyruvate => Acetyl-CoA. Pyruvate + CoA + NAD+ <=> Acetyl-CoA + CO2 + NADH + H+ (R00209, EC 1.2.1.104). Catalysed by pyruvate dehydrogenase E1 component subunit alpha: SB49_09035; pyruvate dehydrogenase E1 component subunit beta: SB49_15150; dihydrolipoyl dehydrogenase: SB49_01850, SB49_03345; pyruvate dehydrogenase E2 component (dihydrolipoyllysine-residue acetyltransferase): SB49_09030.
4) Enzyme N6-(dihydrolipoyl)lysine <=> Enzyme N6-(lipoyl)lysine. Enzyme N6-(dihydrolipoyl)lysine + NAD+ <=> Enzyme N6-(lipoyl)lysine + NADH + H+ (R07618, EC 1.8.1.4). Catalysed by dihydrolipoyl dehydrogenase: SB49_01850, SB49_03345.

## Phosphate acetyltransferase-acetate kinase pathway, acetyl-CoA => acetate (module M00579, complete in this genome)
1) Acetyl-CoA <=> Acetyl phosphate. Acetyl-CoA + Orthophosphate <=> CoA + Acetyl phosphate (R00230, EC 2.3.1.8). Catalysed by phosphate acetyltransferase: SB49_02955.
2) Acetyl phosphate <=> Acetate. ATP + Acetate <=> ADP + Acetyl phosphate (R00315, EC 2.7.2.1). Catalysed by acetate kinase: SB49_02960.

## CAM (Crassulacean acid metabolism), dark (module M00168, complete in this genome)
1) Phosphoenolpyruvate + CO2 => Oxaloacetate. Orthophosphate + Oxaloacetate <=> H2O + Phosphoenolpyruvate + CO2 (R00345, EC 4.1.1.31). Catalysed by phosphoenolpyruvate carboxylase: SB49_10220.
2) Oxaloacetate <=> (S)-Malate. (S)-Malate + NAD+ <=> Oxaloacetate + NADH + H+ (R00342, EC 1.1.1.37). Catalysed by malate dehydrogenase: SB49_07815.

## Further reactions
- (S)-Malate <=> Pyruvate + CO2. (S)-Malate + NADP+ <=> Pyruvate + CO2 + NADPH + H+ (R00216, EC 1.1.1.40). Catalysed by malate dehydrogenase (oxaloacetate-decarboxylating)(NADP+): SB49_14725.
- Pyruvate <=> Phosphoenolpyruvate. ATP + Pyruvate + H2O <=> AMP + Phosphoenolpyruvate + Orthophosphate (R00199, EC 2.7.9.2). Catalysed by pyruvate, water dikinase: SB49_08060.
- Phosphoenolpyruvate => Pyruvate. ATP + Pyruvate <=> ADP + Phosphoenolpyruvate (R00200, EC 2.7.1.40). Catalysed by pyruvate kinase: SB49_12875.
- Acetate <=> Acetyl adenylate. ATP + Acetate <=> Diphosphate + Acetyl adenylate (R00316, EC 6.2.1.1). Catalysed by acetyl-CoA synthetase: SB49_09485.
- Acetyl adenylate <=> Acetyl-CoA. Acetyl adenylate + CoA <=> AMP + Acetyl-CoA (R00236, EC 6.2.1.1). Catalysed by acetyl-CoA synthetase: SB49_09485.
- Acetyl-CoA => Acetoacetyl-CoA. 2 Acetyl-CoA <=> CoA + Acetoacetyl-CoA (R00238, EC 2.3.1.9). Catalysed by acetyl-CoA C-acetyltransferase: SB49_02145.
- Acetyl-CoA => (S)-Malate. (S)-Malate + CoA <=> Acetyl-CoA + H2O + Glyoxylate (R00472, EC 2.3.3.9). Catalysed by malate synthase: SB49_15585.
- Pyruvate => Oxaloacetate. ATP + Pyruvate + HCO3- <=> ADP + Orthophosphate + Oxaloacetate (R00344, EC 6.4.1.1). Catalysed by pyruvate carboxylase subunit A: SB49_09475.
- Acetyl-CoA => Malonyl-CoA. ATP + Acetyl-CoA + HCO3- <=> ADP + Orthophosphate + Malonyl-CoA (R00742, EC 6.4.1.2). Catalysed by acetyl-CoA carboxylase, biotin carboxylase subunit: SB49_12495; acetyl-CoA carboxylase carboxyl transferase subunit alpha: SB49_01560; acetyl-CoA carboxylase carboxyl transferase subunit beta: SB49_00355; acetyl-CoA carboxylase biotin carboxyl carrier protein: SB49_10825, SB49_12490.
- (R)-Lactate <=> Pyruvate. (R)-Lactate + NAD+ <=> Pyruvate + NADH + H+ (R00704, EC 1.1.1.28). Catalysed by D-lactate dehydrogenase: SB49_08215.
- Oxaloacetate <=> Phosphoenolpyruvate. ATP + Oxaloacetate <=> ADP + Phosphoenolpyruvate + CO2 (R00341, EC 4.1.1.49). Catalysed by phosphoenolpyruvate carboxykinase (ATP): SB49_13770.
- Phosphoenolpyruvate => Pyruvate. Nucleoside triphosphate + Pyruvate <=> NDP + Phosphoenolpyruvate (R02320, EC 2.7.1.40). Catalysed by pyruvate kinase: SB49_12875.
- (S)-Malate <=> Fumarate. (S)-Malate <=> Fumarate + H2O (R01082, EC 4.2.1.2). Catalysed by fumarate hydratase, class II: fumC (SB49_04945).
- Ethanol <=> Acetaldehyde. Ethanol + NADP+ <=> Acetaldehyde + NADPH + H+ (R00746, EC 1.1.1.2). Catalysed by alcohol dehydrogenase (NADP+): SB49_06165.
- Acetaldehyde <=> Acetate. Acetaldehyde + NAD+ + H2O <=> Acetate + NADH + H+ (R00710, EC 1.2.1.3). Catalysed by aldehyde dehydrogenase (NAD+): SB49_03440.
- Acetaldehyde <=> Acetate. Acetaldehyde + NADP+ + H2O <=> Acetate + NADPH + H+ (R00711, EC 1.2.1.-). Catalysed by aldehyde dehydrogenase: SB49_10635.
- Ethanol <=> Acetaldehyde. Ethanol + NAD+ <=> Acetaldehyde + NADH + H+ (R00754, EC 1.1.1.1). Catalysed by alcohol dehydrogenase, propanol-preferring: SB49_09405.
- (R)-Lactaldehyde <=> Methylglyoxal. (R)-Lactaldehyde + NAD+ <=> Methylglyoxal + NADH + H+ (R02527, EC 1.1.1.79). Catalysed by glyoxylate/hydroxypyruvate reductase: SB49_04295.
- (R)-S-Lactoylglutathione <=> Methylglyoxal. (R)-S-Lactoylglutathione <=> Glutathione + Methylglyoxal (R02530, EC 4.4.1.5). Catalysed by lactoylglutathione lyase: SB49_02750.

## Compounds on the reference map, across all species
Pyruvate; Acetyl-CoA; Acetate; Oxaloacetate; Succinate; Formate; Thiamin diphosphate; Phosphoenolpyruvate; Malonyl-CoA; Acetaldehyde; Fumarate; (S)-Malate; (S)-Lactate; Acetyl phosphate; (R)-Lactate; Acetoacetyl-CoA; (S)-Lactaldehyde; Ethanol; Methylglyoxal; (R)-Lactaldehyde; (R)-2-Hydroxybutane-1,2,4-tricarboxylate; (R)-2-Ethylmalate; alpha-Isopropylmalate; Acetylenedicarboxylate; (R)-S-Lactoylglutathione; 2-Hydroxyethylenedicarboxylate; 2-(alpha-Hydroxyethyl)thiamine diphosphate; Acetyl adenylate; 2-Propylmalate; Enzyme N6-(lipoyl)lysine; Enzyme N6-(dihydrolipoyl)lysine; [Dihydrolipoyllysine-residue acetyltransferase] S-acetyldihydrolipoyllysine

## Modules complete in this genome
- Phosphate acetyltransferase-acetate kinase pathway, acetyl-CoA => acetate (M00579)
- CAM (Crassulacean acid metabolism), dark (M00168)
- Pyruvate oxidation, pyruvate => acetyl-CoA (M00307)

## Related pathways
- Glycolysis / Gluconeogenesis; Citrate cycle (TCA cycle); Fatty acid biosynthesis; Alanine, aspartate and glutamate metabolism; Glycine, serine and threonine metabolism; Valine, leucine and isoleucine biosynthesis; Lysine biosynthesis; Glyoxylate and dicarboxylate metabolism; Propanoate metabolism; Butanoate metabolism; Nicotinate and nicotinamide metabolism
